Carbon fixation pathways in prokaryotes in Sorghum bicolor
Subsystem of Path2Models BMID000000141104, a genome-scale metabolic model of Sorghum bicolor. It holds 20 reactions and 61 genes.
The model assigns no subsystems; reactions are grouped by the KEGG pathway of their KEGG reaction, so a group may be only a fragment of its pathway. Arrows are two-way because the pipeline did not curate directions.

- ADP + phosphate + succinyl-CoA(5-) ⇌ CoA + succinate(2-) + ATP in the intracellular. Succinate:CoA ligase (ADP-forming) (EC 6.2.1.4, 6.2.1.5), encoded by SORBI_02g037420 or SORBI_04g026360. KEGG R00405.
- H(+) + succinate(2-) + FAD ⇌ H(+) + FADH2 + fumarate(2-) in the intracellular. Succinate:(acceptor) oxidoreductase (EC 1.3.5.1, 1.3.99.1), encoded by SORBI_01g006490 or SORBI_02g023310. KEGG R00408.
- H2O + cis-aconitate(3-) ⇌ isocitrate(3-) in the intracellular. isocitrate hydro-lyase (cis-aconitate-forming) (EC 4.2.1.3), encoded by SORBI_01g047850 or SORBI_02g034590 or SORBI_07g005390. KEGG R01900.
- CO(2) + 2-oxoglutarate + NADPH ⇌ NADP(+) + isocitrate(3-) in the intracellular. Isocitrate:NADP+ oxidoreductase (decarboxylating) (EC 1.1.1.42), encoded by SORBI_06g022050 or SORBI_03g011050 or SORBI_04g024840. KEGG R00267.
- H(+) + malonyl-CoA(5-) + NADPH ⇌ CoA + 3-oxopropanoate + NADP(+) in the intracellular. 3-oxopropanoate:NADP+ oxidoreductase (CoA-malonylating) (EC 1.2.1.-, 1.2.1.18, 1.2.1.75), encoded by SORBI_02g005200. KEGG R00740.
- H2O + cis-aconitate(3-) ⇌ citrate in the intracellular. citrate hydro-lyase (cis-aconitate-forming) (EC 4.2.1.3, 4.2.1.4), encoded by SORBI_01g047850 or SORBI_02g034590 or SORBI_07g005390. KEGG R01325.
- CoA + citrate + ATP ⇌ acetyl-CoA(4-) + oxaloacetate + ADP + phosphate in the intracellular. acetyl-CoA:oxaloacetate C-acetyltransferase [(pro-S)-carboxymethyl-forming, ADP-phosphorylating] (EC 2.3.3.8, 4.1.3.6), encoded by SORBI_08g018480 or SORBI_04g006440 or SORBI_04g008330. KEGG R00352.
- diphosphate(3-) + AMP + acetyl-CoA(4-) ⇌ CoA + acetate + ATP in the intracellular. Acetate:CoA ligase (AMP-forming) (EC 6.2.1.1), encoded by SORBI_04g021370 or SORBI_06g015180. KEGG R00235.
- H(+) + malonyl-CoA(5-) + ADP + phosphate ⇌ acetyl-CoA(4-) + ATP + bicarbonate in the intracellular. Acetyl-CoA:carbon-dioxide ligase (ADP-forming) (EC 6.4.1.2), encoded by SORBI_06g003090 or SORBI_08g016820. KEGG R00742.
- H(+) + CO(2) + reduced ferredoxin + acetyl-CoA(4-) ⇌ CoA + oxidized ferredoxin + pyruvate in the intracellular. pyruvate:ferredoxin 2-oxidoreductase (CoA-acetylating) (EC 1.2.7.-, 1.2.7.1), encoded by SORBI_01g013540 or SORBI_02g029470 or SORBI_03g013290 or SORBI_04g007700 or SORBI_04g028450 or SORBI_06g001120 or SORBI_08g005050 or SORBI_08g021770 or SORBI_09g004430 or SORBI_09g004610 or SORBI_10g008820. KEGG R01196.
- 2 H(+) + CO(2) + 2 reduced ferredoxin + succinyl-CoA(5-) ⇌ CoA + 2 oxidized ferredoxin + 2-oxoglutarate in the intracellular. 2-oxoglutarate:ferredoxin oxidoreductase (decarboxylating) (EC 1.2.7.3), encoded by SORBI_03g013290 or SORBI_06g013930 or SORBI_06g013940 or SORBI_09g004430 or SORBI_09g004610. KEGG R01197.
- pyruvate + ATP + phosphate ⇌ H(+) + diphosphate(3-) + AMP + phosphoenolpyruvate in the intracellular. ATP:pyruvate,phosphate phosphotransferase (EC 2.7.9.1), encoded by SORBI_01g031660. KEGG R00206.
- H(+) + oxaloacetate + phosphate ⇌ CO(2) + H2O + phosphoenolpyruvate in the intracellular. phosphate:oxaloacetate carboxy-lyase (adding phosphate;phosphoenolpyruvate-forming) (EC 4.1.1.31), encoded by SORBI_02g021090 or SORBI_03g008410 or SORBI_03g035090 or SORBI_04g008720 or SORBI_07g014960 or SORBI_10g021330. KEGG R00345.
- H2O + pyruvate + ATP ⇌ 2 H(+) + AMP + phosphoenolpyruvate + phosphate in the intracellular. ATP:pyruvate,water phosphotransferase (EC 2.7.9.2), encoded by SORBI_01g005200 or SORBI_01g012240 or SORBI_01g028470 or SORBI_01g036690 or SORBI_02g004550 or SORBI_03g011130 or SORBI_03g030110 or SORBI_05g002900 or SORBI_06g032940. KEGG R00199.
- H(+) + NADH(2-) + oxaloacetate ⇌ NAD(+) + (S)-malate in the intracellular. (S)-malate:NAD+ oxidoreductase (EC 1.1.1.299, 1.1.1.37, 1.1.1.38), encoded by SORBI_01g019280 or SORBI_02g040190 or SORBI_03g029570 or SORBI_06g024610 or SORBI_08g022770 or SORBI_09g029240. KEGG R00342.
- H(+) + NADH(2-) + acetoacetyl-CoA(4-) ⇌ (S)-3-hydroxybutanoyl-CoA(4-) + NAD(+) in the intracellular. (S)-3-Hydroxybutanoyl-CoA:NAD+ oxidoreductase (EC 1.1.1.157, 1.1.1.211, 1.1.1.35), encoded by SORBI_04g010370 or SORBI_09g017970 or SORBI_03g037040. KEGG R01975.
- H2O + crotonoyl-CoA(4-) ⇌ (S)-3-hydroxybutanoyl-CoA(4-) in the intracellular. (S)-3-Hydroxybutanoyl-CoA hydro-lyase (EC 4.2.1.-, 4.2.1.116, 4.2.1.17, 4.2.1.55), encoded by SORBI_04g010370 or SORBI_09g017970. KEGG R03026.
- H(+) + NADH(2-) + (6R)-5,10-methylenetetrahydrofolate ⇌ 5-methyltetrahydrofolate(2-) + NAD(+) in the intracellular. 5-methyltetrahydrofolate:NAD+ oxidoreductase (EC 1.5.1.20), encoded by SORBI_01g003700. KEGG R07168.
- ATP + formate + (6S)-5,6,7,8-tetrahydrofolate ⇌ 10-formyltetrahydrofolate(2-) + ADP + phosphate in the intracellular. Formate:tetrahydrofolate ligase (ADP-forming) (EC 3.5.4.9, 6.3.4.3), encoded by SORBI_02g026140 or SORBI_06g016970 or SORBI_06g028370 or SORBI_07g006010. KEGG R00943.
- H2O + acryloyl-CoA(4-) ⇌ 3-hydroxypropanoyl-CoA(4-) in the intracellular. 3-Hydroxypropionyl-CoA hydro-lyase (EC 4.2.1.116, 4.2.1.17), encoded by SORBI_04g010370 or SORBI_09g017970. KEGG R03045.

Genes: SORBI_04g021370, SORBI_06g015180, SORBI_02g037420, SORBI_04g026360, SORBI_08g018480, SORBI_04g006440, SORBI_04g008330, SORBI_01g047850, SORBI_02g034590, SORBI_07g005390, SORBI_01g019280, SORBI_02g040190, SORBI_03g029570, SORBI_06g024610, SORBI_08g022770, SORBI_09g029240, SORBI_04g010370, SORBI_09g017970, SORBI_03g037040, SORBI_06g022050, SORBI_03g011050, SORBI_04g024840, SORBI_02g021090, SORBI_03g008410, SORBI_03g035090, SORBI_04g008720, SORBI_07g014960, SORBI_10g021330, SORBI_01g031660, SORBI_06g003090, SORBI_08g016820, SORBI_02g005200, SORBI_01g003700, SORBI_02g026140, SORBI_06g016970, SORBI_06g028370, SORBI_07g006010, SORBI_01g013540, SORBI_02g029470, SORBI_03g013290, SORBI_04g007700, SORBI_04g028450, SORBI_06g001120, SORBI_08g005050, SORBI_08g021770, SORBI_09g004430, SORBI_09g004610, SORBI_10g008820, SORBI_01g005200, SORBI_01g012240, SORBI_01g028470, SORBI_01g036690, SORBI_02g004550, SORBI_03g011130, SORBI_03g030110, SORBI_05g002900, SORBI_06g032940, SORBI_06g013930, SORBI_06g013940, SORBI_01g006490, SORBI_02g023310